A KEGG organism pathway
Organism: Bacillus spizizenii T30 (Prokaryotes > Bacteria > Bacilli > Bacillus)
Genes are placed on KEGG's reference pathway by orthology. The organism may not use every step.

Reaction sequence 1 (genes listed for only part of it):
Step 1: GTP => Formamidopyrimidine nucleoside triphosphate. GTP + H2O <=> Formamidopyrimidine nucleoside triphosphate (R00428, EC 3.5.4.16). Catalysed by GTP cyclohydrolase IA: BIS30_01040; GTP cyclohydrolase IB: BIS30_12215.
Step 2: Formamidopyrimidine nucleoside triphosphate => 2,5-Diaminopyrimidine nucleoside triphosphate. Formamidopyrimidine nucleoside triphosphate + H2O <=> 2,5-Diaminopyrimidine nucleoside triphosphate + Formate (R05046, EC 3.5.4.16). Catalysed by GTP cyclohydrolase IA: BIS30_01040; GTP cyclohydrolase IB: BIS30_12215.
Step 3: 2,5-Diaminopyrimidine nucleoside triphosphate <=> 2,5-Diamino-6-(5'-triphosphoryl-3',4'-trihydroxy-2'-oxopentyl)-amino-4-oxopyrimidine (R05048, EC 3.5.4.16). Catalysed by GTP cyclohydrolase IA: BIS30_01040; GTP cyclohydrolase IB: BIS30_12215.
Step 4: 2,5-Diamino-6-(5'-triphosphoryl-3',4'-trihydroxy-2'-oxopentyl)-amino-4-oxopyrimidine => 7,8-Dihydroneopterin 3'-triphosphate. 7,8-Dihydroneopterin 3'-triphosphate + H2O <=> 2,5-Diamino-6-(5'-triphosphoryl-3',4'-trihydroxy-2'-oxopentyl)-amino-4-oxopyrimidine (R04639, EC 3.5.4.16). Catalysed by GTP cyclohydrolase IA: BIS30_01040; GTP cyclohydrolase IB: BIS30_12215.
Step 5: 7,8-Dihydroneopterin 3'-triphosphate => Dihydroneopterin phosphate. Reaction R04638. No gene is listed for this step.
Step 6: Dihydroneopterin phosphate => 7,8-Dihydroneopterin. Reaction R04621. No gene is listed for this step.
* Alternative to steps 5-6: 7,8-Dihydroneopterin 3'-triphosphate => 7,8-Dihydroneopterin. 7,8-Dihydroneopterin 3'-triphosphate + 3 H2O <=> 7,8-Dihydroneopterin + 3 Orthophosphate (R04620, EC 3.1.3.1). Catalysed by alkaline phosphatase: BIS30_13470, BIS30_15395; alkaline phosphatase D: BIS30_11855.
Step 7: 7,8-Dihydroneopterin => 6-(Hydroxymethyl)-7,8-dihydropterin. 7,8-Dihydroneopterin <=> Glycolaldehyde + 6-(Hydroxymethyl)-7,8-dihydropterin (R03504, EC 4.1.2.25). Catalysed by 7,8-dihydroneopterin aldolase/epimerase/oxygenase: BIS30_10815.
Step 8: 6-(Hydroxymethyl)-7,8-dihydropterin => 6-Hydroxymethyl-7,8-dihydropterin diphosphate. ATP + 6-(Hydroxymethyl)-7,8-dihydropterin <=> AMP + 6-Hydroxymethyl-7,8-dihydropterin diphosphate (R03503, EC 2.7.6.3). Catalysed by 2-amino-4-hydroxy-6-hydroxymethyldihydropteridine diphosphokinase: BIS30_10820.
Step 9: From the product of step 7: 6-(Hydroxymethyl)-7,8-dihydropterin => Dihydropteroate. 6-(Hydroxymethyl)-7,8-dihydropterin + 4-Aminobenzoate <=> Dihydropteroate + H2O (R03066, EC 2.5.1.15). Catalysed by dihydropteroate synthase: BIS30_10810.
Step 10: From the product of step 8: 6-Hydroxymethyl-7,8-dihydropterin diphosphate => Dihydropteroate. 6-Hydroxymethyl-7,8-dihydropterin diphosphate + 4-Aminobenzoate <=> Diphosphate + Dihydropteroate (R03067, EC 2.5.1.15). Catalysed by dihydropteroate synthase: BIS30_10810.
Step 11: Dihydropteroate => Dihydrofolate. ATP + Dihydropteroate + L-Glutamate <=> ADP + Orthophosphate + Dihydrofolate (R02237, EC 6.3.2.12, 6.3.2.17). Catalysed by dihydrofolate synthase / folylpolyglutamate synthase: BIS30_03440.
Step 12: Dihydrofolate <=> Tetrahydrofolate. Tetrahydrofolate + NAD+ <=> Dihydrofolate + NADH + H+ (R00936, EC 1.5.1.3). Catalysed by dihydrofolate reductase: BIS30_00535. Alternatively: Tetrahydrofolate + NADP+ <=> Dihydrofolate + NADPH + H+ (R00939, EC 1.5.1.3). Catalysed by dihydrofolate reductase: BIS30_00535.

Reaction sequence 2:
Step 1: GTP => Formamidopyrimidine nucleoside triphosphate. Reaction R00428 (BIS30_01040, BIS30_12215), as in step 1 of reaction sequence 1.
Step 2: Formamidopyrimidine nucleoside triphosphate => 2,5-Diaminopyrimidine nucleoside triphosphate. Reaction R05046 (BIS30_01040, BIS30_12215), as in step 2 of reaction sequence 1.
Step 3: 2,5-Diaminopyrimidine nucleoside triphosphate => 2,5-Diamino-6-(5'-triphosphoryl-3',4'-trihydroxy-2'-oxopentyl)-amino-4-oxopyrimidine. Reaction R05048 (BIS30_01040, BIS30_12215), as in step 3 of reaction sequence 1.
Step 4: 2,5-Diamino-6-(5'-triphosphoryl-3',4'-trihydroxy-2'-oxopentyl)-amino-4-oxopyrimidine => 7,8-Dihydroneopterin 3'-triphosphate. Reaction R04639 (BIS30_01040, BIS30_12215), as in step 4 of reaction sequence 1.
Step 5: 7,8-Dihydroneopterin 3'-triphosphate => 6-Carboxy-5,6,7,8-tetrahydropterin. 7,8-Dihydroneopterin 3'-triphosphate + H2O <=> 6-Carboxy-5,6,7,8-tetrahydropterin + Acetaldehyde + Triphosphate (R09959, EC 4.1.2.50). Catalysed by 6-pyruvoyltetrahydropterin/6-carboxytetrahydropterin synthase: BIS30_17665.
Step 6: 6-Carboxy-5,6,7,8-tetrahydropterin => 7-Carboxy-7-carbaguanine. 6-Carboxy-5,6,7,8-tetrahydropterin <=> 7-Carboxy-7-carbaguanine + Ammonia (R10002, EC 4.3.99.3). Catalysed by 7-carboxy-7-deazaguanine synthase: BIS30_17670.
Step 7: 7-Carboxy-7-carbaguanine => 7-Cyano-7-carbaguanine. 2 ATP + Ammonia + 7-Carboxy-7-carbaguanine <=> 2 AMP + 2 Diphosphate + 7-Cyano-7-carbaguanine (R09978, EC 6.3.4.20). Catalysed by 7-cyano-7-deazaguanine synthase: BIS30_17660.
Step 8: 7-Cyano-7-carbaguanine => 7-Aminomethyl-7-carbaguanine. 7-Aminomethyl-7-carbaguanine + 2 NADP+ <=> 7-Cyano-7-carbaguanine + 2 NADPH + 2 H+ (R07605, EC 1.7.1.13). Catalysed by 7-cyano-7-deazaguanine reductase: BIS30_17675.

Reaction sequence 3:
Step 1: GTP => (8S)-3',8-Cyclo-7,8-dihydroguanosine 5'-triphosphate. GTP + S-Adenosyl-L-methionine + Reduced acceptor <=> (8S)-3',8-Cyclo-7,8-dihydroguanosine 5'-triphosphate + 5'-Deoxyadenosine + L-Methionine + Acceptor (R09394, EC 4.1.99.22). Catalysed by GTP 3',8-cyclase: BIS30_08065.
Step 2: (8S)-3',8-Cyclo-7,8-dihydroguanosine 5'-triphosphate => Precursor Z. (8S)-3',8-Cyclo-7,8-dihydroguanosine 5'-triphosphate + H2O <=> Precursor Z + Diphosphate (R11372, EC 4.6.1.17). Catalysed by cyclic pyranopterin monophosphate synthase: BIS30_13610.
Step 3: Precursor Z => Molybdopterin. Precursor Z + 2 Thiocarboxy-[sulfur-carrier protein] <=> Molybdopterin + 2 Sulfur-carrier protein (R09395, EC 2.8.1.12). Catalysed by molybdopterin synthase catalytic subunit: BIS30_17950.
Step 4: Molybdopterin => Adenylated molybdopterin. ATP + Molybdopterin <=> Diphosphate + Adenylated molybdopterin (R09726, EC 2.7.7.75). Catalysed by molybdopterin adenylyltransferase: BIS30_04110.
Step 5: Adenylated molybdopterin => Molybdoenzyme molybdenum cofactor. Adenylated molybdopterin + Molybdate <=> Molybdoenzyme molybdenum cofactor + AMP + H2O (R09735, EC 2.10.1.1). Catalysed by molybdopterin molybdotransferase: BIS30_17940.

Further reactions:
* GTP => 2,5-Diamino-6-(5-phospho-D-ribosylamino)pyrimidin-4(3H)-one. GTP + 4 H2O <=> Formate + 2,5-Diamino-6-(5-phospho-D-ribosylamino)pyrimidin-4(3H)-one + 2 Orthophosphate (R00425, EC 3.5.4.25). Catalysed by 3,4-dihydroxy 2-butanone 4-phosphate synthase / GTP cyclohydrolase II: BIS30_01290.
* 7,8-Dihydroneopterin 3'-triphosphate => 6-Pyruvoyltetrahydropterin. 7,8-Dihydroneopterin 3'-triphosphate <=> 6-Pyruvoyltetrahydropterin + Triphosphate (R04286, EC 4.2.3.12). Catalysed by 6-pyruvoyltetrahydropterin/6-carboxytetrahydropterin synthase: BIS30_17665.
* 7,8-Dihydroneopterin => 7,8-Dihydroxanthopterin. 7,8-Dihydroneopterin + Oxygen <=> 7,8-Dihydroxanthopterin + Formate + Glycolaldehyde (R11037, EC 1.13.11.81). Catalysed by 7,8-dihydroneopterin aldolase/epimerase/oxygenase: BIS30_10815.
* 7,8-Dihydroneopterin <=> 7,8-Dihydromonapterin (R11073, EC 5.1.99.8). Catalysed by 7,8-dihydroneopterin aldolase/epimerase/oxygenase: BIS30_10815.
* Dihydrofolate <=> Folate. Dihydrofolate + NAD+ <=> Folate + NADH + H+ (R02235, EC 1.5.1.3). Catalysed by dihydrofolate reductase: BIS30_00535.
* Folate => Tetrahydrofolate. Tetrahydrofolate + 2 NAD+ <=> Folate + 2 NADH + 2 H+ (R00937, EC 1.5.1.3). Catalysed by dihydrofolate reductase: BIS30_00535.
* Tetrahydrofolate <=> THF-L-glutamate. ATP + Tetrahydrofolate + L-Glutamate <=> ADP + Orthophosphate + THF-L-glutamate (R00942, EC 6.3.2.17). Catalysed by dihydrofolate synthase / folylpolyglutamate synthase: BIS30_03440.
* Folate => Tetrahydrofolate. Tetrahydrofolate + 2 NADP+ <=> Folate + 2 NADPH + 2 H+ (R00940, EC 1.5.1.3). Catalysed by dihydrofolate reductase: BIS30_00535.
* Dihydrofolate <=> Folate. Dihydrofolate + NADP+ <=> Folate + NADPH + H+ (R02236, EC 1.5.1.3). Catalysed by dihydrofolate reductase: BIS30_00535.
* 7,8-Dihydrobiopterin => Tetrahydrobiopterin. Tetrahydrobiopterin + NADP+ <=> 7,8-Dihydrobiopterin + NADPH + H+ (R11765, EC 1.5.1.3). Catalysed by dihydrofolate reductase: BIS30_00535.
* Molybdoenzyme molybdenum cofactor => Guanylyl molybdenum cofactor. Molybdoenzyme molybdenum cofactor + GTP <=> Guanylyl molybdenum cofactor + Diphosphate (R11581, EC 2.7.7.77). Catalysed by molybdenum cofactor guanylyltransferase: BIS30_17930.
* 4-Amino-4-deoxychorismate => 4-Aminobenzoate. 4-Amino-4-deoxychorismate <=> 4-Aminobenzoate + Pyruvate (R05553, EC 4.1.3.38). Catalysed by 4-amino-4-deoxychorismate lyase: BIS30_10805.
* Chorismate => 4-Amino-4-deoxychorismate. Chorismate + 2 L-Glutamine + H2O <=> 4-Amino-4-deoxychorismate + 2 L-Glutamate + Ammonia (R12939, EC 2.6.1.123). Catalysed by 4-amino-4-deoxychorismate synthase (2-amino-4-deoxychorismate-forming) component II: BIS30_10800; 4-amino-4-deoxychorismate synthase (2-amino-4-deoxychorismate-forming) component I: BIS30_10795.
* THF-polyglutamate <=> THF-polyglutamate. ATP + THF-polyglutamate(n) + L-Glutamate <=> ADP + Orthophosphate + THF-polyglutamate(n+1) (R04241, EC 6.3.2.17). Catalysed by dihydrofolate synthase / folylpolyglutamate synthase: BIS30_03440.

Compounds on the reference map, across all species:
GTP; Tetrahydrofolate; 5-Phospho-alpha-D-ribose 1-diphosphate; 4-Hydroxybenzoate; Chorismate; Glycolaldehyde; Dihydrobiopterin; Tetrahydrobiopterin; Dihydrofolate; Folate; 4-Aminobenzoate; Sepiapterin; Dihydropteroate; 5,6,7,8-Tetrahydromethanopterin; 6-(Hydroxymethyl)-7,8-dihydropterin; 2,5-Diamino-6-(5-phospho-D-ribosylamino)pyrimidin-4(3H)-one; Pyrimidodiazepine; 7,8-Dihydrobiopterin; THF-polyglutamate; 6-Pyruvoyltetrahydropterin; 6-Lactoyl-5,6,7,8-tetrahydropterin; 6-Hydroxymethyl-7,8-dihydropterin diphosphate; 7,8-Dihydroneopterin; 7,8-Dihydroneopterin 3'-triphosphate; Formamidopyrimidine nucleoside triphosphate; 2,5-Diaminopyrimidine nucleoside triphosphate; Molybdopterin; Dihydroneopterin phosphate; Neopterin; 7,8-Dihydromethanopterin; 2,5-Diamino-6-(5'-triphosphoryl-3',4'-trihydroxy-2'-oxopentyl)-amino-4-oxopyrimidine; Biopterin; THF-L-glutamate; 4-Amino-4-deoxychorismate; 4a-Hydroxytetrahydrobiopterin; 7-Cyano-7-carbaguanine; 7-Aminomethyl-7-carbaguanine; Molybdoenzyme molybdenum cofactor; Precursor Z; Tetrahydrosarcinapterin; Adenylated molybdopterin; Guanylyl molybdenum cofactor; 6-Carboxy-5,6,7,8-tetrahydropterin; 7-Carboxy-7-carbaguanine; L-threo-Tetrahydrobiopterin; 4-(beta-D-Ribofuranosyl)aniline 5'-phosphate; N-[(7,8-Dihydropterin-6-yl)methyl]-4-(beta-D-ribofuranosyl)aniline 5'-phosphate; 7,8-Dihydroneopterin 2'-phosphate; 7,8-Dihydroneopterin 2',3'-cyclic phosphate; 5,6,7,8-Tetrahydromonapterin; 7,8-Dihydromonapterin; 7,8-Dihydroxanthopterin; 7,8-Dihydromonapterin 3'-triphosphate; 4-(beta-D-Ribofuranosyl)phenol 5'-phosphate; (8S)-3',8-Cyclo-7,8-dihydroguanosine 5'-triphosphate; Cytidylyl molybdenum cofactor; Thio-molybdenum cofactor; 6-(1'-Hydroxy-2'-oxopropyl)-tetrahydropterin

This pathway is Folate biosynthesis - Bacillus spizizenii T30.
KEGG pathway bit00790
Class: Metabolism > Metabolism of cofactors and vitamins

Modules complete in this genome:
* Tetrahydrofolate biosynthesis, GTP => THF (M00126)
* Molybdenum cofactor biosynthesis, GTP => molybdenum cofactor (M00880)
* PreQ1 biosynthesis, GTP => 7-Aminomethyl-7-deazaguanine (M00988)

Related pathways:
* Purine metabolism; Benzoate degradation; Phenylalanine, tyrosine and tryptophan biosynthesis; One carbon pool by folate; Methane metabolism
